Amino acid transport across the plasma membrane

Organism: Rattus norvegicus
Source: Reactome R-RNO-352230; GO: amino acid transport (GO:0006865)

Inferred computationally, by protein orthology, from the curated human pathway; names of forms and residue numbers follow that pathway's proteins.

References, PMID: 18195088

Parent pathway: SLC-mediated transport of amino acids

Steps, following the curated links (steps without a link are placed after those that make their inputs):

1. SLC1A5-mediated exchange of alanine and glutamine across the plasma membrane
Inputs: Na+ [cytosol] + L-Ala [extracellular region] + L-Gln [cytosol] + Na+ [extracellular region]
Outputs: L-Ala [cytosol] + L-Gln [extracellular region] + Na+ [cytosol] + Na+ [extracellular region]
Catalyst: SLC1A5 [plasma membrane], amino acid transmembrane transporter activity
Where:
  L-Ala = L-alanine zwitterion
  L-Gln = L-glutamine zwitterion
References, PMID: 8702519, 10698697

2. SLC1A5-mediated exchange of glutamine and alanine across the plasma membrane
Inputs: L-Ala [cytosol] + L-Gln [extracellular region] + Na+ [cytosol] + Na+ [extracellular region]
Outputs: Na+ [cytosol] + L-Ala [extracellular region] + L-Gln [cytosol] + Na+ [extracellular region]
Catalyst: SLC1A5 [plasma membrane], amino acid transmembrane transporter activity
References, PMID: 8702519, 10698697

3. SLC1A4-mediated exchange of extracellular cysteine for cytosolic alanine, serine, or threonine
Inputs: alanine, serine, threonine, or cysteine [cytosol] + Na+ [cytosol] + Cys [extracellular region] + Na+ [extracellular region]
Outputs: L-Cys [cytosol] + alanine, serine, threonine, or cysteine [extracellular region] + Na+ [cytosol] + Na+ [extracellular region]
Catalyst: Q76GL9 [plasma membrane], amino acid transmembrane transporter activity
Where:
  alanine, serine, threonine, or cysteine = any of L-Ala, Ser, L-Thr, L-Cys
  Ser = L-serine zwitterion
  L-Thr = L-threonine zwitterion
  L-Cys = L-cysteine zwitterion
  Cys = L-cysteine zwitterion
References, PMID: 8101838, 8910405, 8340364

4. SLC1A4-mediated exchange of extracellular serine for cytosolic alanine, threonine, or cysteine
Inputs: alanine, serine, threonine, or cysteine [cytosol] + Na+ [cytosol] + L-Ser [extracellular region] + Na+ [extracellular region]
Outputs: Ser [cytosol] + alanine, serine, threonine, or cysteine [extracellular region] + Na+ [cytosol] + Na+ [extracellular region]
Catalyst: Q76GL9 [plasma membrane], amino acid transmembrane transporter activity
Where:
  L-Ser = L-serine zwitterion
References, PMID: 8101838, 8910405, 8340364

5. SLC1A4-mediated exchange of extracellular alanine for cytosolic serine, threonine, or cysteine
Inputs: alanine, serine, threonine, or cysteine [cytosol] + Na+ [cytosol] + L-Ala [extracellular region] + Na+ [extracellular region]
Outputs: L-Ala [cytosol] + alanine, serine, threonine, or cysteine [extracellular region] + Na+ [cytosol] + Na+ [extracellular region]
Catalyst: Q76GL9 [plasma membrane], amino acid transmembrane transporter activity
References, PMID: 8101838, 8910405, 8340364
Next: step 8, step 6, step 11, step 9, step 12, step 10

6. SLC38A3-mediated uptake of glutamine, histidine, asparagine, and alanine
Inputs: ligands of SLC38A3 [extracellular region] + H+ [cytosol] + 2 Na+ [extracellular region]
Outputs: H+ [extracellular region] + ligands of SLC38A3 [cytosol] + 2 Na+ [cytosol]
Catalyst: Slc38a3 [plasma membrane], amino acid transmembrane transporter activity
Where:
  ligands of SLC38A3 = any of L-Gln, L-His, L-Asn, L-Ala
  L-His = L-histidine zwitterion
  L-Asn = L-asparagine zwitterion
References, PMID: 10823827, 11243884

7. SLC1A4-mediated exchange of extracellular threonine for cytosolic alanine, serine, or cysteine
Inputs: alanine, serine, threonine, or cysteine [cytosol] + L-Thr [extracellular region] + Na+ [cytosol] + Na+ [extracellular region]
Outputs: alanine, serine, threonine, or cysteine [extracellular region] + Na+ [cytosol] + L-Thr [cytosol] + Na+ [extracellular region]
Catalyst: Q76GL9 [plasma membrane], amino acid transmembrane transporter activity
References, PMID: 8101838, 8910405, 8340364

8. SLC38A1 (ATA1)-mediated uptake of neutral amino acids
Inputs: ligands of SLC38A1 [extracellular region] + Na+ [extracellular region]
Outputs: Na+ [cytosol] + ligands of SLC38A1 [cytosol]
Catalyst: Slc38a1 [plasma membrane], amino acid transmembrane transporter activity
Where:
  ligands of SLC38A1 = any of L-Ala, L-Asn, L-Gln, L-Met, L-Ser
  L-Met = L-methionine zwitterion
References, PMID: 10891391

9. SLC36A1-mediated uptake of glycine, proline, and alanine
Inputs: H+ [extracellular region] + ligands of SLC36A1 [extracellular region]
Outputs: ligands of SLC36A1 [cytosol] + H+ [cytosol]
Catalyst: Slc36a1 [plasma membrane], amino acid transmembrane transporter activity
Where:
  ligands of SLC36A1 = any of Gly, L-Pro, L-Ala
  Gly = glycine zwitterion
  L-Pro = L-proline zwitterion
References, PMID: 12527723

10. SLC6A14-mediated uptake of basic and neutral amino acids and of beta-alanine
Inputs: SLC6A14 ligands [extracellular region] + Cl- [extracellular region] + 2 Na+ [extracellular region]
Outputs: Cl- [cytosol] + 2 Na+ [cytosol] + SLC6A14 ligands [cytosol]
Catalyst: Slc6a14 [plasma membrane], amino acid transmembrane transporter activity
Where:
  SLC6A14 ligands = any of L-Ala, L-Arg, L-His, L-Ile, L-Leu, L-Lys, L-Met, L-Val, Cys, L-Ser, b-Ala, Gly, L-Trp
  L-Arg = L-argininium(1+)
  L-Ile = L-isoleucine zwitterion
  L-Leu = L-leucine zwitterion
  L-Lys = L-lysinium(1+)
  L-Val = L-valine zwitterion
  b-Ala = beta-alanine zwitterion
  L-Trp = L-tryptophan zwitterion
References, PMID: 18599538, 10446133
Leads on, in another pathway, to: Vesicular inhibitory amino acid transport (in SLC-mediated transport of neurotransmitters)

11. SLC38A2 (ATA2)-mediated uptake of neutral amino acids
Inputs: ligands of SLC38A2 [extracellular region] + Na+ [extracellular region]
Outputs: Na+ [cytosol] + ligands of SLC38A2 [cytosol]
Catalyst: Slc38a2 [plasma membrane], amino acid transmembrane transporter activity
Where:
  ligands of SLC38A2 = any of L-Ala, L-Asn, L-Gln, Gly, L-Leu, L-Met, L-Pro, L-Ser, L-Thr
References, PMID: 10930503

12. SLC38A5-mediated uptake of glutamine, histidine, asparagine, and serine
Inputs: H+ [cytosol] + Na+ [extracellular region] + ligands of SLC38A5 [extracellular region]
Outputs: H+ [extracellular region] + ligands of SLC38A5 [cytosol] + Na+ [cytosol]
Catalyst: Slc38a5 [plasma membrane], amino acid transmembrane transporter activity
Where:
  ligands of SLC38A5 = any of L-Asn, L-Gln, L-His, L-Ser, L-Ala, Gly
References, PMID: 11243884

13. SLC7A6 (y+LAT2)-mediated exchange of extracellular leucine for cytosolic arginine
Inputs: L-Leu [extracellular region] + L-Arg [cytosol] + Na+ [extracellular region]
Outputs: L-Leu [cytosol] + Na+ [cytosol] + L-Arg [extracellular region]
Catalyst: SLC7A6:SLC3A2 heterodimer [plasma membrane], amino acid transmembrane transporter activity
Where:
  SLC7A6:SLC3A2 heterodimer = complex of SLC3A2, SLC7A6
References, PMID: 10903140

14. SLC7A9:SLC3A1 exchanges L-Arg, CySS-, L-Lys for L-Leu
Inputs: L-Arg, CySS-, L-Lys [extracellular region] + L-Leu [cytosol]
Outputs: L-Leu [extracellular region] + L-Arg, CySS-, L-Lys [cytosol]
Catalyst: SLC7A9:SLC3A1 [plasma membrane], amino acid transmembrane transporter activity
Where:
  L-Arg, CySS-, L-Lys = any of L-Arg, CySS-, L-Lys
  CySS- = L-cystine zwitterion
  SLC7A9:SLC3A1 = complex of SLC3A1, SLC7A9
References, PMID: 11318953

15. SLC7A7:SLC3A2 exchanges L-Arg for L-Leu, Na+ across the plasma membrane
Inputs: L-Leu [extracellular region] + L-Arg [cytosol] + Na+ [extracellular region]
Outputs: L-Leu [cytosol] + Na+ [cytosol] + L-Arg [extracellular region]
Catalyst: SLC7A7:SLC3A2 heterodimer [plasma membrane], amino acid transmembrane transporter activity
Where:
  SLC7A7:SLC3A2 heterodimer = complex of SLC3A2, SLC7A7
References, PMID: 9878049

16. SLC43A2 (LAT4)-mediated uptake of large neutral amino acids
Inputs: ligands of SLC43A1,2 [extracellular region]
Outputs: ligands of SLC43A1,2 [cytosol]
Catalyst: Slc43a2 [plasma membrane], amino acid transmembrane transporter activity
Where:
  ligands of SLC43A1,2 = any of L-Ile, L-Leu, L-Met, L-Phe, L-Val
  L-Phe = L-phenylalanine zwitterion
References, PMID: 15659399

17. SLC43A1 (LAT3)-mediated uptake of large neutral amino acids
Inputs: ligands of SLC43A1,2 [extracellular region]
Outputs: ligands of SLC43A1,2 [cytosol]
Catalyst: Slc43a1 [plasma membrane], amino acid transmembrane transporter activity
References, PMID: 12930836

18. SLC6A20 cotransports L-Pro, Na+ from the extracellular region to cytosol
Inputs: Na+ [extracellular region] + L-Pro [extracellular region]
Outputs: L-Pro [cytosol] + Na+ [cytosol]
Catalyst: Slc6a20 (Slc6a20a) [plasma membrane], amino acid transmembrane transporter activity
References, PMID: 15632147

19. SLC36A4 transports extracellular L-Pro to the cytosol
Inputs: L-Pro [extracellular region]
Outputs: L-Pro [cytosol]
Catalyst: Slc36a4 [plasma membrane], L-proline transmembrane transporter activity
References, PMID: 21097500

20. SLC7A3 (CAT-3)-mediated uptake of cationic amino acids
Inputs: L-Arg, L-Lys, L-Orn [extracellular region]
Outputs: L-Arg, L-Lys, L-Orn [cytosol]
Catalyst: SLC7A3 [plasma membrane], amino acid transmembrane transporter activity
Where:
  L-Arg, L-Lys, L-Orn = any of L-Arg, L-Lys, L-Orn
  L-Orn = L-ornithinium(1+)
References, PMID: 11591158

21. SLC7A1 (CAT-1)-mediated uptake of cationic amino acids
Inputs: L-Arg, L-Lys, L-Orn [extracellular region]
Outputs: L-Arg, L-Lys, L-Orn [cytosol]
Catalyst: SLC7A1 [plasma membrane], amino acid transmembrane transporter activity
References, PMID: 12202949, 18195088, 9174363, 10485994

22. L-valine(in) = L-valine(out)
Inputs: ligands of SLC7A5 [extracellular region]
Outputs: ligands of SLC7A5 [cytosol]
Catalyst: SLC7A5:SLC3A2 [plasma membrane], L-amino acid transmembrane transporter activity
Where:
  ligands of SLC7A5 = any of L-His, L-Ile, L-Leu, L-Met, L-Phe, L-Trp, L-Tyr, L-Val, L-Ala
  L-Tyr = L-tyrosine zwitterion
  SLC7A5:SLC3A2 = complex of SLC3A2, SLC7A5
References, PMID: 10391915, 10049700, 18262359
Leads on, in another pathway, to: IDO2 dioxygenates L-Trp to NFK (in Tryptophan catabolism); IDO1 dioxygenates L-Trp to NFK (in Tryptophan catabolism); TDO tetramer dioxygenates L-Trp to NFK (in Tryptophan catabolism)

23. SLC6A6-mediated uptake of taurine and beta-alanine
Inputs: ligands of SLC6A6 [extracellular region] + Cl- [extracellular region] + 2 Na+ [extracellular region]
Outputs: ligands of SLC6A6 [cytosol] + Cl- [cytosol] + 2 Na+ [cytosol]
Catalyst: SLC6A6 [plasma membrane], amino acid transmembrane transporter activity
Where:
  ligands of SLC6A6 = any of b-Ala, TAU
  TAU = taurine zwitterion
References, PMID: 8010975

24. SLC7A8-mediated uptake of neutral amino acids
Inputs: ligands of SLC7A8 [extracellular region]
Outputs: ligands of SLC7A8 [cytosol]
Catalyst: SLC7A8:SLC3A2 heterodimer [plasma membrane], amino acid transmembrane transporter activity (active unit: SLC7A8)
Where:
  ligands of SLC7A8 = any of L-Ala, L-Asn, L-Gln, L-His, L-Ile, L-Leu, L-Met, L-Phe, L-Thr, L-Trp, L-Tyr, L-Val, Cys, L-Ser, Gly
  SLC7A8:SLC3A2 heterodimer = complex of SLC3A2, SLC7A8
References, PMID: 15918515, 10391915

25. SLC6A12 (BGT-1)-mediated uptake of GABA and betaine
Inputs: 2 Cl- [extracellular region] + ligands of SLC6A12 (BGT-1) [extracellular region] + 3 Na+ [extracellular region]
Outputs: ligands of SLC6A12 (BGT-1) [cytosol] + 2 Cl- [cytosol] + 3 Na+ [cytosol]
Catalyst: Slc6a12 [plasma membrane], amino acid transmembrane transporter activity
Where:
  ligands of SLC6A12 (BGT-1) = any of GABA, b-Ala, BET, DAB
  GABA = gamma-aminobutyric acid zwitterion
  BET = glycine betaine
  DAB = L-2,4-diaminobutyric acid
References, PMID: 7589472, 10358010
Leads on, in another pathway, to: Loading of GABA into clathrin sculpted GABA transport vesicle lumen (in GABA synthesis, release, reuptake and degradation)

26. SLC6A19-mediated uptake of neutral amino acids
Inputs: ligands of SLC6A19 [extracellular region] + Na+ [extracellular region]
Outputs: Na+ [cytosol] + ligands of SLC6A19 [cytosol]
Catalyst: Slc6a19 [plasma membrane], amino acid transmembrane transporter activity
Where:
  ligands of SLC6A19 = any of Gly, L-Ala, L-Gln, L-Ile, L-Leu, L-Met, L-Phe, L-Trp, L-Tyr, L-Val, Cys, L-Ser
References, PMID: 15286788, 15286787
Leads on, in another pathway, to: Vesicular inhibitory amino acid transport (in SLC-mediated transport of neurotransmitters)

27. SLC7A11-mediated exchange of extracellular cysteine and cytosolic glutamate
Inputs: CySS- [extracellular region] + L-Glu [cytosol]
Outputs: L-Glu [extracellular region] + CySS- [cytosol]
Catalyst: SLC7A11:SLC3A2 heterodimer [plasma membrane], amino acid transmembrane transporter activity
Where:
  L-Glu = L-glutamate(1-)
  SLC7A11:SLC3A2 heterodimer = complex of SLC3A2, SLC7A11
References, PMID: 15151999, 11417227

28. SLC16A10-mediated uptake of aromatic amino acids
Inputs: ligands of SLC16A10 [extracellular region]
Outputs: ligands of SLC16A10 [cytosol]
Catalyst: Slc16a10 [plasma membrane], amino acid transmembrane transporter activity
Where:
  ligands of SLC16A10 = any of L-Phe, L-Trp, L-Tyr
References, PMID: 15918515, 11827462, 11278508

29. SLC38A4 (ATA3)-mediated uptake of arginine and lysine
Inputs: ligands of SLC38A4 [extracellular region]
Outputs: ligands of SLC38A4 [cytosol]
Catalyst: Slc38a4 [plasma membrane], amino acid transmembrane transporter activity
Where:
  ligands of SLC38A4 = any of L-Arg, L-Lys
References, PMID: 11342143

30. SLC36A2 cotransports Gly, L-Pro with H+ from extracellular region to cytosol
Inputs: H+ [extracellular region] + Gly, L-Pro [extracellular region]
Outputs: Gly, L-Pro [cytosol] + H+ [cytosol]
Catalyst: Slc36a2 [plasma membrane], amino acid transmembrane transporter activity
Where:
  Gly, L-Pro = any of Gly, L-Pro
References, PMID: 12809675

31. SLC7A10-mediated uptake of small neutral amino acids
Inputs: ligands of SLC7A10 [extracellular region]
Outputs: ligands of SLC7A10 [cytosol]
Catalyst: SLC7A10:SLC3A2 heterodimer [plasma membrane], amino acid transmembrane transporter activity
Where:
  ligands of SLC7A10 = any of D-Ala, D-Ser, L-Ala, Cys, L-Ser, L-Thr, Gly
  D-Ala = D-alanine
  D-Ser = D-serine zwitterion
  SLC7A10:SLC3A2 heterodimer = complex of Slc7a10, SLC3A2
References, PMID: 10863037

32. SLC25A29 transports basic amino acids from cytosol to mitochondrial matrix
Inputs: SLC25A29 substrates [cytosol]
Outputs: SLC25A29 substrates [mitochondrial matrix]
Catalyst: Slc25a29 [mitochondrial inner membrane], basic amino acid transmembrane transporter activity
Where:
  SLC25A29 substrates = any of L-Arg, L-His, L-Lys, L-Orn, homoArg, methylArg
  homoArg = L-homoarginine
  methylArg = N(omega)-methyl-L-arginine
References, PMID: 24652292

33. SLC6A15-mediated amino acid uptake
Inputs: ligands of SLC6A15 [extracellular region] + Na+ [extracellular region]
Outputs: ligands of SLC6A15 [cytosol] + Na+ [cytosol]
Catalyst: Slc6a15 [plasma membrane], amino acid transmembrane transporter activity
Where:
  ligands of SLC6A15 = any of L-Ala, L-Asn, L-Gln, L-Ile, L-Leu, L-Met, L-Pro, L-Thr, L-Val, Cys, L-Ser, HPRO
  HPRO = trans-4-hydroxy-L-proline zwitterion
References, PMID: 16226721

Participating genes (31): Q76GL9, Slc16a10, Slc1a5, Slc25a29, Slc36a1, Slc36a2, Slc36a4, Slc38a1, Slc38a2, Slc38a3, Slc38a4, Slc38a5, Slc3a1, Slc3a2, Slc43a1, Slc43a2, Slc6a12, Slc6a14, Slc6a15, Slc6a19, Slc6a20a, Slc6a6, Slc7a1, Slc7a10, Slc7a11, Slc7a3, Slc7a5, Slc7a6, Slc7a7, Slc7a8, Slc7a9